Organism: Cucumis sativus L.
Source: MapMan bin assignment (PLAZA 5.0)

Genes assigned to this bin (6):
CsaV3_1G029650, CsaV3_3G019160, CsaV3_3G046820, CsaV3_3G046580, CsaV3_1G032620, CsaV3_5G023870

MapMan bin: Solute transport > channels > VIC superfamily > voltage-gated potassium cation channel (AKT/SKOR/GORK)
Identifier: 24.3.2.2
Parent bin: Solute transport > channels > VIC superfamily
